# Glyoxylate and dicarboxylate metabolism - Candidatus Profftella armatura DC
KEGG pathway ssdc00630
Organism: Candidatus Profftella armatura DC (Prokaryotes > Bacteria > Betaproteobacteria > Profftella)
Derived from the reference map by orthology, which does not show that the pathway is active here.
Class: Metabolism > Carbohydrate metabolism

Glyoxylate cycle (module M00012, partly present)
1) Acetyl-CoA + Oxaloacetate <=> Citrate. Citrate + CoA <=> Acetyl-CoA + H2O + Oxaloacetate (R00351, EC 2.3.3.1). Catalysed by citrate synthase: gltA (SSDC_00420).
2) Citrate <=> cis-Aconitate. Citrate <=> cis-Aconitate + H2O (R01325, EC 4.2.1.3). Catalysed by aconitate hydratase A / 2-methylisocitrate dehydratase: acnA (SSDC_00390).
3) cis-Aconitate <=> Isocitrate. Isocitrate <=> cis-Aconitate + H2O (R01900, EC 4.2.1.3). Catalysed by aconitate hydratase A / 2-methylisocitrate dehydratase: acnA.
4) Isocitrate => Glyoxylate. Reaction R00479. No gene is listed for this step.
5) Acetyl-CoA + Glyoxylate => (S)-Malate. Reaction R00472 or R00473 then R10612. No gene is listed for this step.
6) (S)-Malate <=> Oxaloacetate. (S)-Malate + NAD+ <=> Oxaloacetate + NADH + H+ (R00342, EC 1.1.1.37). Catalysed by malate dehydrogenase: mdh (SSDC_00395).

Further reactions
  Glycine => L-Serine. 5,10-Methylenetetrahydrofolate + Glycine + H2O <=> Tetrahydrofolate + L-Serine (R00945, EC 2.1.2.1). Catalysed by glycine hydroxymethyltransferase: glyA (SSDC_01580).
  Glycine => Ammonia. Glycine + Tetrahydrofolate + NAD+ <=> 5,10-Methylenetetrahydrofolate + Ammonia + CO2 + NADH + H+ (R01221, EC 1.4.1.27). Catalysed by dihydrolipoyl dehydrogenase: odhL (SSDC_00435).

Compounds on the reference map, across all species
Oxygen; CO2; Ammonia; Pyruvate; Acetyl-CoA; L-Glutamate; 2-Oxoglutarate; Hydrogen peroxide; Acetate; Oxaloacetate; Glycine; Succinate; Glyoxylate; L-Aspartate; Formate; L-Glutamine; L-Serine; Succinyl-CoA; Propanoyl-CoA; Glycerone phosphate; Butanoyl-CoA; (S)-Malate; Citrate; Glycolate; Hydroxypyruvate; 3-Phospho-D-glycerate; Oxalate; D-Glycerate; Glycolaldehyde; Isocitrate; Oxalyl-CoA; Acetoacetyl-CoA; cis-Aconitate; meso-Tartaric acid; 2-Phospho-D-glycerate; (S)-Methylmalonyl-CoA; Formyl-CoA; Crotonoyl-CoA; Pentanoyl-CoA; (R,R)-Tartaric acid; Dihydroxyfumarate; 2-Phosphoglycolate; 4-Hydroxy-2-oxoglutarate; 2-Hydroxy-3-oxopropanoate; D-Ribulose 1,5-bisphosphate; (R)-Methylmalonyl-CoA; Ethylene glycol; Mesaconate; 3-Ethylmalate; 3-Oxalomalate; 3-Propylmalate; Formyl phosphate; 2-Hydroxy-3-oxoadipate; 2-Hydroxy-3-oxosuccinate; trans-2,3-Epoxysuccinate; (R)-3-Hydroxybutanoyl-CoA; L-threo-3-Methylaspartate; L-Malyl-CoA; Iminoaspartate; L-erythro-3-Methylmalyl-CoA; 2-Methylfumaryl-CoA; N-Formylderivatives; (2S)-Ethylmalonyl-CoA; (2S)-Methylsuccinyl-CoA; D-erythro-3-Hydroxyaspartate; (2R)-Ethylmalonyl-CoA; D-Ribulose 1-phosphate

Related pathways
  Glycolysis / Gluconeogenesis; Citrate cycle (TCA cycle); Purine metabolism; Glycine, serine and threonine metabolism; Cysteine and methionine metabolism; Pyruvate metabolism; Carbon fixation by Calvin cycle
